# Pentose and glucuronate interconversions - Sphingomonas hankookensis
KEGG pathway shan00040
Organism: Sphingomonas hankookensis (Prokaryotes > Bacteria > Alphaproteobacteria > Sphingomonas)
The steps and any description are KEGG's general ones. This genome's genes are matched to them by orthology.
Class: Metabolism > Carbohydrate metabolism

## Glucuronate degradation, glucuronate => pyruvate + glyceraldehyde-3P (module M00061, complete in this genome)
(1) D-Glucuronate <=> D-Fructuronate (R01482, EC 5.3.1.12). Catalysed by glucuronate isomerase: uxaC (PPZ50_15915).
(2) D-Fructuronate <=> D-Mannonate. D-Mannonate + NAD+ <=> D-Fructuronate + NADH + H+ (R02454, EC 1.1.1.57). Catalysed by fructuronate reductase: PPZ50_15910.
(3) D-Mannonate <=> 2-Dehydro-3-deoxy-D-gluconate. D-Mannonate <=> 2-Dehydro-3-deoxy-D-gluconate + H2O (R05606, EC 4.2.1.8). Catalysed by mannonate dehydratase: uxuA (PPZ50_11035).
(4) 2-Dehydro-3-deoxy-D-gluconate <=> 2-Dehydro-3-deoxy-6-phospho-D-gluconate. ATP + 2-Dehydro-3-deoxy-D-gluconate <=> ADP + 2-Dehydro-3-deoxy-6-phospho-D-gluconate (R01541, EC 2.7.1.45). Catalysed by 2-dehydro-3-deoxygluconokinase: PPZ50_08935.
(5) 2-Dehydro-3-deoxy-6-phospho-D-gluconate <=> Pyruvate + D-Glyceraldehyde 3-phosphate. 2-Dehydro-3-deoxy-6-phospho-D-gluconate <=> D-Glyceraldehyde 3-phosphate + Pyruvate (R05605, EC 4.1.2.14). Catalysed by 2-dehydro-3-deoxyphosphogluconate aldolase / (4S)-4-hydroxy-2-oxoglutarate aldolase: eda (PPZ50_12305).

## Further reactions
  UDP-glucose <=> UDP-glucuronate. UDP-glucose + H2O + 2 NAD+ <=> UDP-glucuronate + 2 NADH + 2 H+ (R00286, EC 1.1.1.22). Catalysed by UDPglucose 6-dehydrogenase: PPZ50_16685, PPZ50_18180.
  D-Glucose 1-phosphate => UDP-glucose. UTP + D-Glucose 1-phosphate <=> Diphosphate + UDP-glucose (R00289, EC 2.7.7.9). Catalysed by UTP--glucose-1-phosphate uridylyltransferase: galU (PPZ50_16790).
  D-Galacturonate <=> D-Tagaturonate (R01983, EC 5.3.1.12). Catalysed by glucuronate isomerase: uxaC.
  D-Altronate => 2-Dehydro-3-deoxy-D-gluconate. D-Altronate <=> 2-Dehydro-3-deoxy-D-gluconate + H2O (R01540, EC 4.2.1.7). Catalysed by altronate hydrolase: PPZ50_15920.
  D-Xylose => D-Xylonolactone. D-Xylose + NAD+ <=> D-Xylonolactone + NADH + H+ (R01429, EC 1.1.1.175). Catalysed by D-xylose 1-dehydrogenase: PPZ50_09780.
  D-Xylonolactone <=> D-Xylonate. D-Xylonolactone + H2O <=> D-Xylonate (R02427, EC 3.1.1.110). Catalysed by xylono-1,5-lactonase: PPZ50_09785.
  D-Xylonate <=> 2-Dehydro-3-deoxy-D-xylonate. D-Xylonate <=> 2-Dehydro-3-deoxy-D-xylonate + H2O (R02429, EC 4.2.1.82). Catalysed by xylonate dehydratase: PPZ50_09770, PPZ50_05855.
  2,5-Dioxopentanoate => 2-Oxoglutarate. 2,5-Dioxopentanoate + NADP+ + H2O <=> 2-Oxoglutarate + NADPH + H+ (R00264, EC 1.2.1.26). Catalysed by 2,5-dioxopentanoate dehydrogenase: PPZ50_06460.
  5-Dehydro-4-deoxy-D-glucuronate <=> (4S)-4,6-Dihydroxy-2,5-dioxohexanoate (R04383, EC 5.3.1.17). Catalysed by 4-deoxy-L-threo-5-hexosulose-uronate ketol-isomerase: kduI (PPZ50_08925).
  2-Dehydro-3-deoxy-D-gluconate <=> (4S)-4,6-Dihydroxy-2,5-dioxohexanoate. 2-Dehydro-3-deoxy-D-gluconate + NAD+ <=> (4S)-4,6-Dihydroxy-2,5-dioxohexanoate + NADH + H+ (R01542, EC 1.1.1.127). Catalysed by 2-dehydro-3-deoxy-D-gluconate 5-dehydrogenase: kduD (PPZ50_08930).
  D-Ribulose 5-phosphate <=> D-Xylulose 5-phosphate (R01529, EC 5.1.3.1). Catalysed by ribulose-phosphate 3-epimerase: rpe (PPZ50_03430).

## Modules complete in this genome
  Glucuronate degradation, glucuronate => pyruvate + glyceraldehyde-3P (M00061)
